# Phytohormone action > auxin

Organism: Solanum tuberosum
Source: MapMan bin assignment (PLAZA 5.0)

Phytohormone action > auxin > biosynthesis (23):
LOC102580524, LOC102581759, LOC102582086, LOC102584151, LOC102584904, LOC102588233, LOC102589167, LOC102590029, LOC102592266, LOC102592610, LOC102603358, LOC107062167, LOC107063205, PGSC0003DMG400011572, PGSC0003DMG400018931, PGSC0003DMG400026087, PGSC0003DMG400029970, PGSC0003DMG400035331, PGSC0003DMG400037625, PGSC0003DMG400039755, PGSC0003DMG400042349, PGSC0003DMG400046578, PGSC0003DMG400046885

Phytohormone action > auxin > perception and signal transduction (35):
- LOC102577929 (auxin-responsive protein IAA27)
- LOC102578728 (protein TRANSPORT INHIBITOR RESPONSE 1-like)
- LOC102578779 (auxin-induced protein 22D-like)
- LOC102578999 (protein TRANSPORT INHIBITOR RESPONSE 1)
- LOC102581585 (auxin-responsive protein IAA13)
- LOC102582783 (topless-related protein 4-like)
- LOC102583018 (protein TRANSPORT INHIBITOR RESPONSE 1-like)
- LOC102583661 (auxin-responsive protein IAA20-like)
- LOC102585218 (auxin-responsive protein IAA26)
- LOC102585970 (auxin-responsive protein IAA13)
- LOC102586390 (auxin-responsive protein IAA4-like)
- LOC102587488 (auxin-responsive protein IAA3-like)
- LOC102587769 (auxin response factor 19-like)
- LOC102587812 (auxin-responsive protein IAA16-like)
- LOC102590171 (topless-related protein 3)
- LOC102590668 (auxin-induced protein 22D-like)
- LOC102591186 (auxin-responsive protein IAA13-like)
- LOC102592438 (auxin response factor 19)
- LOC102592864 (auxin-responsive protein IAA4-like)
- LOC102593208 (auxin-responsive protein IAA14-like)
- LOC102594021 (auxin response factor 7-like)
- LOC102595865 (protein TRANSPORT INHIBITOR RESPONSE 1-like)
- LOC102599338 (auxin-responsive protein IAA17)
- LOC102599665 (auxin-induced protein IAA6-like)
- LOC102602017 (auxin-responsive protein IAA29-like)
- PGSC0003DMG400002118
- PGSC0003DMG400002550
- PGSC0003DMG400006393
- PGSC0003DMG400013445
- PGSC0003DMG400016280
- PGSC0003DMG400016512
- PGSC0003DMG400020478
- PGSC0003DMG400043142
- PGSC0003DMG401014138
- PGSC0003DMG402019457

Phytohormone action > auxin > conjugation and degradation (13):
LOC102600299, LOC102584700, LOC102580803, LOC102579839, LOC102595982, LOC102598710, LOC102592808, LOC102585451, LOC102604728, LOC102602326, LOC102584108, LOC102584145, LOC102590393

Phytohormone action > auxin > transport (23):
- LOC102579163 (auxin efflux carrier component 3-like)
- LOC102583064 (auxin efflux carrier component 2)
- LOC102583370 (auxin efflux carrier component 7)
- LOC102585800 (putative auxin efflux carrier component 8)
- LOC102586886 (uncharacterized transporter YBR287W-like)
- LOC102587959 (ABC transporter B family member 19)
- LOC102588079 (probable auxin efflux carrier component 1b)
- LOC102589089 (uncharacterized LOC102589089)
- LOC102591513 (auxin efflux carrier component 1-like)
- LOC102596004 (uncharacterized LOC102596004)
- LOC102596833 (probable auxin efflux carrier component 1c)
- LOC102598471 (protein kinase PINOID 2)
- LOC102598585 (uncharacterized transporter YBR287W-like)
- LOC102601189 (uncharacterized transporter C5D6.04)
- LOC102601683 (uncharacterized LOC102601683)
- LOC102604622 (putative auxin efflux carrier component 8)
- PGSC0003DMG400001412
- PGSC0003DMG400006744
- PGSC0003DMG400010532
- PGSC0003DMG400013649
- PGSC0003DMG400029398
- PGSC0003DMG400030755
- PGSC0003DMG401001381

Identifier: 11.2
Parent bin: Phytohormone action
Child terms with annotated genes: Phytohormone action > auxin > biosynthesis (23); Phytohormone action > auxin > perception and signal transduction (35); Phytohormone action > auxin > conjugation and degradation (13); Phytohormone action > auxin > transport (23)
